Arginine biosynthesis - Vibrio gigantis
KEGG pathway vgi00220
Organism: Vibrio gigantis (Prokaryotes > Bacteria > other Gammaproteobacteria > Vibrio)
Projected from a reference pathway through KEGG orthologs, so not all of it need apply to this organism.
Only part of this genome's gene assignments is listed here.
Class: Metabolism > Amino acid metabolism

## Ornithine biosynthesis, glutamate => ornithine (module M00028, complete in this genome)
1) L-Glutamate => N-Acetyl-L-glutamate. Acetyl-CoA + L-Glutamate <=> CoA + N-Acetyl-L-glutamate (R00259, EC 2.3.1.1). Catalysed by argininosuccinate lyase / amino-acid N-acetyltransferase: argH (MID13_14300); amino-acid N-acetyltransferase: argA (MID13_03320); N-acetylglutamate synthase: MID13_07600.
2) N-Acetyl-L-glutamate => N-Acetyl-L-glutamate 5-phosphate. ATP + N-Acetyl-L-glutamate <=> ADP + N-Acetyl-L-glutamate 5-phosphate (R02649, EC 2.7.2.8). Catalysed by acetylglutamate kinase: argB (MID13_14310).
3) N-Acetyl-L-glutamate 5-phosphate => N-Acetyl-L-glutamate 5-semialdehyde. N-Acetyl-L-glutamate 5-semialdehyde + Orthophosphate + NADP+ <=> N-Acetyl-L-glutamate 5-phosphate + NADPH + H+ (R03443, EC 1.2.1.38). Catalysed by N-acetyl-gamma-glutamyl-phosphate reductase: argC (MID13_14315).
4) N-Acetyl-L-glutamate 5-semialdehyde => N-Acetylornithine. N-Acetylornithine + 2-Oxoglutarate <=> N-Acetyl-L-glutamate 5-semialdehyde + L-Glutamate (R02283, EC 2.6.1.11). Catalysed by acetylornithine/N-succinyldiaminopimelate aminotransferase: MID13_14180.
5) N-Acetylornithine => L-Ornithine. N-Acetylornithine + H2O <=> Acetate + L-Ornithine (R00669, EC 3.5.1.16). Catalysed by acetylornithine deacetylase: argE (MID13_14320).

## Arginine biosynthesis, ornithine => arginine (module M00844, complete in this genome)
1) Carbamoyl phosphate + L-Ornithine => L-Citrulline. Carbamoyl phosphate + L-Ornithine <=> Orthophosphate + L-Citrulline (R01398, EC 2.1.3.3). Catalysed by ornithine carbamoyltransferase: MID13_13590, MID13_14500.
2) L-Citrulline + L-Aspartate => N-(L-Arginino)succinate. ATP + L-Citrulline + L-Aspartate <=> AMP + Diphosphate + N-(L-Arginino)succinate (R01954, EC 6.3.4.5). Catalysed by argininosuccinate synthase: MID13_14305.
3) N-(L-Arginino)succinate => L-Arginine + Fumarate. N-(L-Arginino)succinate <=> Fumarate + L-Arginine (R01086, EC 4.3.2.1). Catalysed by argininosuccinate lyase / amino-acid N-acetyltransferase: argH.

## Ornithine-ammonia cycle (module M00978, partly present)
1) Ammonia => L-Glutamine. ATP + L-Glutamate + Ammonia <=> ADP + Orthophosphate + L-Glutamine (R00253, EC 6.3.1.2). Catalysed by glutamine synthetase: glnA (MID13_00540).
2) L-Glutamine => Carbamoyl phosphate. 2 ATP + L-Glutamine + HCO3- + H2O <=> 2 ADP + Orthophosphate + L-Glutamate + Carbamoyl phosphate (R00575, EC 6.3.5.5). Catalysed by carbamoyl-phosphate synthase large subunit: carB (MID13_02385); carbamoyl-phosphate synthase small subunit: carA (MID13_02380).
3) Carbamoyl phosphate => L-Citrulline. Reaction R01398 (MID13_13590, MID13_14500), as in step 1 of module M00844.
4) L-Citrulline => N-(L-Arginino)succinate. Reaction R01954 (MID13_14305), as in step 2 of module M00844.
5) N-(L-Arginino)succinate => L-Arginine. Reaction R01086 (argH), as in step 3 of module M00844.
6) L-Arginine => CO2 + Ammonia. Reaction R13308.

## Further reactions
- N-Acetyl-L-citrulline => L-Citrulline. N-Acetyl-L-citrulline + H2O <=> Acetate + L-Citrulline (R09107, EC 3.5.1.16). Catalysed by acetylornithine deacetylase: argE.
- L-Glutamate <=> Ammonia. L-Glutamate + NAD+ + H2O <=> 2-Oxoglutarate + Ammonia + NADH + H+ (R00243, EC 1.4.1.2). Catalysed by glutamate dehydrogenase: MID13_08415.
- Ammonia <=> Carbamoyl phosphate. ATP + Ammonia + HCO3- <=> ADP + Carbamoyl phosphate + H2O (R00150, EC 2.7.2.2). Catalysed by carbamate kinase: arcC (MID13_14495), arcC (MID13_16370), MID13_23605.
- L-Arginine <=> L-Citrulline. L-Arginine + H2O <=> L-Citrulline + Ammonia (R00552, EC 3.5.3.6). Catalysed by arginine deiminase: arcA (MID13_13585), arcA (MID13_14490).
- L-Glutamine => Ammonia. L-Glutamine + H2O <=> L-Glutamate + Ammonia (R00256, EC 3.5.1.2, 6.3.5.5). Catalysed by glutaminase: glsB (MID13_13355); carbamoyl-phosphate synthase large subunit: carB; carbamoyl-phosphate synthase small subunit: carA.
- 2-Oxoglutarate => L-Glutamate. L-Alanine + 2-Oxoglutarate <=> Pyruvate + L-Glutamate (R00258, EC 2.6.1.2). Catalysed by alanine-synthesizing transaminase: MID13_04435.
- 2-Oxoglutarate => L-Glutamate. L-Aspartate + 2-Oxoglutarate <=> Oxaloacetate + L-Glutamate (R00355, EC 2.6.1.1). Catalysed by aspartate aminotransferase: MID13_19625.

## Modules complete in this genome
- Ornithine biosynthesis, glutamate => ornithine (M00028)
- Arginine biosynthesis, ornithine => arginine (M00844)
